Clusters of the STRING functional association network
Organism: Proteus mirabilis

Phage tail baseplate hub (GPD), and Hcp1-like superfamily: AOUC001_00530, idsA, AND13189.1, AND13190.1, idrA_1, AND13579.1
DcrB, and RHS Repeat: AND13188.1, AND13228.1, AND13229.1, AND13230.1, idrC_1
Mostly uncharacterized, incl. Nucleoside:H+ symporter, and Band 7/SPFH domain superfamily: yegT, AND11436.1, AND11470.1, AND11760.1, AND11761.1, AND11762.1, AND11845.1, AND11846.1, AND11847.1, AND12275.1, AND12416.1, pbpC, AND12765.1, AND12789.1, AND12801.1, AND12802.1, AND13118.1, AND13760.1, AND13761.1, AND13762.1, AND13763.1, AND13764.1, eptB, AND15159.1, AND14876.1, AND15022.1
Mostly uncharacterized, incl. Band 7/SPFH domain superfamily, and Extracellular space: AND11470.1, AND11760.1, AND11761.1, AND11762.1, AND11845.1, AND11846.1, AND11847.1, AND12275.1, AND12416.1, pbpC, AND12789.1, AND13760.1, AND13761.1, AND13762.1, AND13763.1, AND13764.1, AND15022.1
Mixed, incl. Chromatin remodeling, and Magnesium chelatase activity: AND11470.1, AND11845.1, AND11846.1, AND11847.1, AND12789.1, AND13760.1, AND13761.1, AND13762.1, AND13763.1, AND13764.1
Mixed, incl. Chromatin remodeling, and Magnesium chelatase activity: AND13760.1, AND13761.1, AND13762.1, AND13763.1, AND13764.1
Mixed, incl. Extracellular space, and NfeD-like C-terminal, partner-binding: AND11760.1, AND11761.1, AND11762.1, AND12275.1, AND12416.1, pbpC
Mixed, incl. Nucleoside:H+ symporter, and Thylakoid: yegT, AND11436.1, AND12765.1, AND12801.1, AND12802.1, AND13118.1, AND15159.1
SOS response, and impB/mucB/samB family: lexA, recN, sulA, recA, dinB
Mixed, incl. Signaling receptor binding, and Toxin metabolic process: AND11409.1, idsF, AND11411.1, AND11412.1, AND12359.1, AND12360.1, AOUC001_05530
Mixed, incl. Phosphoethanolamine transferase, and Organic hydroxy compound transmembrane transporter activity: AND12754.1, AOUC001_14685, yhbX, actP, yjcH
Mostly uncharacterized, incl. YheO-like, and RHS protein: AND11523.1, AND11524.1, AND11525.1, AOUC001_09940, AND13185.1, AND13186.1, AND14188.1, AND14189.1, AND14190.1, AND14191.1, AND14192.1
Mixed, incl. YheO-like, and DNA-binding HTH domain, TetR-type, conserved site: AND14188.1, AND14189.1, AND14190.1, AND14191.1, AND14192.1
Mixed, incl. Response to mercury ion, and Transposition: AND11327.1, AND11328.1, merE, AND11331.1, merA, AND11333.1, AND11351.1, AND11352.1, AND11353.1, AND11354.1, AND11355.1, merE-2, AND11373.1, merA-2, AND11375.1, AND11376.1, AND11377.1, AND11378.1, AND11381.1, AND11382.1, AND11415.1, AND11416.1, AND11811.1, AND15078.1, AOUC001_02885, cueR, marC_2, AND13669.1, tnpA-2, AOUC001_16135, AND15149.1, AND14681.1, AND14682.1, AND14915.1, AND14916.1, AND14917.1, AND14918.1, AND14919.1, AND14943.1, AND14944.1, AND14951.1, AND14952.1, AND15012.1, AND15013.1, AND15015.1, AND15016.1, AND15017.1, AND15018.1, AND15019.1, AND15020.1, AND15021.1, AND15041.1, AND15042.1, AND15043.1, AND15044.1, AND15046.1, AND15047.1
Mixed, incl. Response to mercury ion, and Transposition: AND11327.1, AND11328.1, merE, AND11331.1, merA, AND11333.1, AND11351.1, AND11352.1, AND11353.1, AND11354.1, AND11355.1, merE-2, AND11373.1, merA-2, AND11375.1, AND11376.1, AND11377.1, AND11378.1, AND11381.1, AND11382.1, AND11811.1, AND15078.1, AOUC001_02885, cueR, marC_2, AND13669.1, tnpA-2, AOUC001_16135, AND15149.1, AND14915.1, AND14916.1, AND14917.1, AND14918.1, AND14919.1, AND14943.1, AND14944.1, AND15012.1, AND15013.1, AND15015.1, AND15016.1, AND15017.1, AND15018.1, AND15019.1, AND15020.1, AND15021.1, AND15041.1, AND15042.1, AND15043.1, AND15044.1, AND15046.1, AND15047.1
Mixed, incl. Response to mercury ion, and Cell redox homeostasis: AND11327.1, AND11328.1, merE, AND11331.1, merA, AND11333.1, AND11351.1, AND11352.1, AND11353.1, AND11354.1, AND11355.1, merE-2, AND11373.1, merA-2, AND11375.1, AND11376.1, AND11377.1, AND11378.1, AND11381.1, AND11382.1, AOUC001_02885, cueR, marC_2, AND14915.1, AND14916.1, AND14917.1, AND14918.1, AND14919.1, AND14943.1, AND14944.1, AND15012.1, AND15013.1, AND15015.1, AND15016.1, AND15017.1, AND15018.1, AND15019.1, AND15020.1, AND15021.1, AND15041.1, AND15042.1, AND15043.1, AND15044.1, AND15046.1, AND15047.1
Mixed, incl. Response to mercury ion, and Cell redox homeostasis: AND11327.1, AND11328.1, merE, AND11331.1, merA, AND11333.1, merE-2, AND11373.1, merA-2, AND11375.1, AND11376.1, AND11377.1, AND11378.1, cueR, AND15012.1, AND15013.1, AND15015.1, AND15016.1, AND15017.1, AND15018.1, AND15019.1, AND15020.1, AND15021.1, AND15041.1, AND15042.1, AND15043.1, AND15044.1, AND15046.1, AND15047.1
Mixed, incl. Response to mercury ion, and Mercury: AND11327.1, AND11328.1, merE, AND11331.1, merA, AND11333.1, merE-2, AND11373.1, merA-2, AND11375.1, AND11376.1, AND11377.1, AND11378.1, cueR, AND15020.1, AND15021.1, AND15041.1, AND15042.1, AND15043.1, AND15044.1, AND15046.1, AND15047.1
Mixed, incl. Response to mercury ion, and MerR-type HTH domain: merE-2, AND11373.1, merA-2, AND11375.1, AND11376.1, AND11377.1, AND11378.1, cueR, AND15020.1, AND15021.1, AND15041.1, AND15042.1, AND15043.1, AND15044.1, AND15046.1, AND15047.1
Response to mercury ion, and MerR-type HTH domain: merE-2, AND11373.1, merA-2, AND11375.1, AND11376.1, AND11377.1, AND11378.1, cueR, AND15020.1, AND15021.1
MerT mercuric transport protein, and Cu(I)-responsive transcriptional regulator: AND11377.1, AND11378.1, cueR, AND15020.1, AND15021.1
Response to mercury ion, and Mercury: merE-2, AND11373.1, merA-2, AND11375.1, AND11376.1
DDE transposase sub-family, and Response to mercury ion: AND15042.1, AND15043.1, AND15044.1, AND15046.1, AND15047.1
Mixed, incl. Mercury, and Broad mercury transporter MerE: AND11327.1, AND11328.1, merE, AND11331.1, merA
DNA topoisomerase type II (double strand cut, ATP-hydrolyzing) activity, and Chromosomal replication initiator protein DnaA: parE, parC, ybcJ, yacG, gyrA, hda, gyrB, recF, dnaN, dnaA
Response to mercury ion, and Dihydrolipoyl dehydrogenase activity: AND15015.1, AND15016.1, AND15017.1, AND15018.1, AND15019.1
Chromosomal replication initiator protein DnaA, and AAA domain: ybcJ, hda, recF, dnaN, dnaA
Mixed, incl. Transposition, and Positive regulation of secretion: AND11351.1, AND11352.1, AND11353.1, AND11354.1, AND11355.1, AND11381.1, AND11382.1, AOUC001_02885, marC_2, AND14915.1, AND14916.1, AND14917.1, AND14918.1, AND14919.1, AND14943.1, AND14944.1
Mostly uncharacterized, incl. DEDD transposase family, and Positive regulation of secretion: AND11381.1, AND11382.1, AOUC001_02885, marC_2, AND14915.1, AND14916.1, AND14917.1, AND14918.1, AND14919.1, AND14943.1, AND14944.1
Mixed, incl. tRNA endonuclease-like domain superfamily, and Integrase, catalytic core: AND14915.1, AND14916.1, AND14917.1, AND14918.1, AND14919.1
Mixed, incl. DDE transposase sub-family, and Efflux transmembrane transporter activity: AND11351.1, AND11352.1, AND11353.1, AND11354.1, AND11355.1
Mixed, incl. Acetyltransferase activity, and Aminoglycoside 3-adenylyltransferase activity: AND11344.1, tnpA, AND15069.1, AND11813.1, AND11814.1, AND11815.1, yjaB, AND12078.1, AND13278.1, AND13449.1, AND13450.1, cat, AND13734.1, AND13758.1, AND13759.1, ynfM_1, dfrA1, sat2, aadA1, ybeA, ybfA, ybgA, AOUC001_19725, AND14985.1, AND14986.1, AND14987.1, AND14988.1, AND14989.1, AND14992.1, AND14993.1, AND14994.1, AND14995.1, AND14996.1, AND15000.1, AND15001.1, AND15002.1, AND15003.1, AND15004.1, AND15005.1, AND15006.1, AND15007.1, AND15008.1, qacEdelta1, sul1, AND15011.1
Mixed, incl. Acetyltransferase activity, and Aminoglycoside 3-adenylyltransferase activity: AND11344.1, tnpA, AND15069.1, AND11813.1, AND11814.1, AND11815.1, yjaB, AND12078.1, AND13278.1, AND13449.1, AND13450.1, cat, AND13734.1, AND13758.1, AND13759.1, ynfM_1, dfrA1, sat2, aadA1, ybeA, ybfA, ybgA, AND14992.1, AND14993.1, AND14994.1, AND14995.1, AND14996.1, AND15000.1, AND15001.1, AND15002.1, AND15003.1, AND15004.1, AND15005.1, AND15006.1, AND15007.1, AND15008.1, qacEdelta1, sul1, AND15011.1
Mixed, incl. Aminoglycoside 3-adenylyltransferase activity, and Tetrahydrofolate biosynthetic process: AND11344.1, tnpA, AND15069.1, AND13734.1, dfrA1, sat2, aadA1, ybeA, ybfA, ybgA, AND14992.1, AND14993.1, AND14994.1, AND14995.1, AND14996.1, AND15000.1, AND15001.1, AND15002.1, AND15003.1, AND15004.1, AND15005.1, AND15006.1, AND15007.1, AND15008.1, qacEdelta1, sul1, AND15011.1
Mixed, incl. Aminoglycoside 3-adenylyltransferase activity, and Acetyltransferase (GNAT) domain: AND13734.1, dfrA1, sat2, aadA1, ybeA, ybfA, ybgA, AND15000.1, AND15001.1, AND15002.1, AND15003.1, AND15004.1, AND15005.1, AND15006.1, AND15007.1, AND15008.1, qacEdelta1, sul1, AND15011.1
Mixed, incl. Acetyltransferase (GNAT) domain, and Dihydropteroate synthase: AND15004.1, AND15005.1, AND15006.1, AND15007.1, AND15008.1, qacEdelta1, sul1, AND15011.1
Mixed, incl. Dihydrofolate reductase, and Aminoglycoside 3-adenylyltransferase activity: dfrA1, sat2, aadA1, ybeA, ybfA, ybgA
DNA topoisomerase type II (double strand cut, ATP-hydrolyzing) activity: parE, parC, yacG, gyrA, gyrB
Mixed, incl. Dihydrofolate reductase, and Aminoglycoside 3-adenylyltransferase activity: AND14992.1, AND14993.1, AND14994.1, AND14995.1, AND14996.1
Mostly uncharacterized, incl. PhoU-like domain superfamily, and Response to nitrogen compound: AND11813.1, AND11814.1, AND11815.1, yjaB, AND12078.1, AND13278.1, AND13449.1, AND13450.1, cat, AND13758.1, AND13759.1, ynfM_1
